Clusters of the STRING functional association network
Organism: Microbacterium oxydans

Mixed, incl. Biosynthesis of ansamycins, and Glycosyl transferase family 2: KJL28401.1, tagH_1, tagG_1, glfT2_2, oatA_1, oatA_2, KJL28411.1, KJL28412.1, KJL28413.1, KJL28414.1, KJL28415.1
Mixed, incl. Biosynthesis of ansamycins, and ABC-2 type transporter: KJL28401.1, tagH_1, tagG_1, glfT2_2, oatA_1, oatA_2
Glycosyl transferase family 2, and Innate Immune System: KJL28411.1, KJL28412.1, KJL28413.1, KJL28414.1, KJL28415.1
Mixed, incl. ABC-2 type transporter, and Glycosyltransferase like family 2: spsA, KJL28417.1, KJL28418.1, tagG_2, tagH_2
Mixed, incl. CDP-alcohol phosphatidyltransferase, and Repeats in polycystic kidney disease 1 (PKD1) and other proteins: tagD, KJL29523.1, KJL29525.1, colA, KJL29532.1
ATP biosynthetic process, and Methyltransferase domain: ppa, atpC, atpD, atpG, atpA, atpH, atpF, atpE, atpB, KJL28266.1, wecA, ywlC, prmC_2
Mixed, incl. Glycosyltransferase Family 4, and DedA family: KJL30435.1, KJL30437.1, KJL28198.1, mgtA, KJL28200.1, KJL28201.1
Mixed, incl. MobA-like NTP transferase, and CDP-glycerol glycerophosphotransferase: glmU_2, drrA_3, KJL28974.1, KJL28975.1, KJL28429.1, KJL28430.1
ATP biosynthetic process: atpC, atpD, atpG, atpA, atpH, atpF, atpE, atpB
Mixed, incl. Deaminase activity, and UMP salvage: KJL31080.1, KJL31081.1, KJL29745.1, upp, tadA, exoA, KJL28934.1, rfbM, tmpC, rbsA, KJL28942.1, KJL28943.1, cdd, pdp, add2, icaB
Mixed, incl. Pyrimidine nucleoside metabolic process, and ABC transporter, permease: tmpC, rbsA, KJL28942.1, KJL28943.1, cdd, pdp, add2
UMP salvage, and MafB19-like deaminase: KJL31080.1, KJL31081.1, KJL29745.1, upp, tadA
Mixed, incl. tRNA threonylcarbamoyladenosine modification, and Protein acylation: coaA, acpS, alr_3, tsaE, tsaB, mshD_5, tsaD, KJL29325.1, KJL29326.1, KJL29327.1
tRNA threonylcarbamoyladenosine modification, and Protein acylation: acpS, tsaE, tsaB, mshD_5, tsaD
Mixed, incl. Menaquinone biosynthesis, and Cytochrome complex: KJL33612.1, KJL33613.1, KJL33614.1, KJL30545.1, cydA, cydB, cydD, KJL30549.1, KJL29798.1, hepT, ubiE, KJL29802.1, dhbC, KJL29804.1, menD, KJL29806.1, KJL29807.1, bdbD, mprF, menA, tfdD, menB, fadK, ycgJ_1, KJL27636.1, entH
Mixed, incl. Menaquinone biosynthesis, and Cytochrome complex: KJL33612.1, KJL33613.1, KJL33614.1, KJL30545.1, cydA, cydB, cydD, KJL30549.1, KJL29798.1, hepT, ubiE, KJL29802.1, dhbC, menD, menA, tfdD, menB, fadK, ycgJ_1, entH
Mixed, incl. Menaquinone biosynthesis, and ADC synthase: KJL29798.1, hepT, ubiE, KJL29802.1, dhbC, menD, menA, tfdD, menB, fadK, ycgJ_1, entH
Menaquinone biosynthesis, and ADC synthase: dhbC, menD, menA, tfdD, menB, fadK
Cytochrome complex, and Type 1 protein exporter: KJL30545.1, cydA, cydB, cydD, KJL30549.1
Mixed, incl. DSBA-like thioredoxin domain, and Polyphosphate metabolic process: KJL29804.1, KJL29806.1, KJL29807.1, bdbD, mprF, KJL27636.1
Mixed, incl. Cellular response to pH, and Styrene degradation: KJL29120.1, acr1_1, catE, KJL29123.1, alx_1, tlyC_1, KJL29126.1
Mixed, incl. Helix_turn_helix, Arsenical Resistance Operon Repressor, and E1-E2 ATPase: KJL30167.1, KJL30168.1, copA, KJL30170.1, KJL30171.1, qorA_1, sdpR_1, KJL29573.1, KJL29574.1, KJL29575.1, copB_1, copZ, csoR_1, cmtR_1, zosA, KJL29581.1, lspA_2, KJL29583.1, arsR_1, KJL29585.1, arsC2_1, arsC, aqpZ, cdr, KJL29590.1, KJL29591.1, KJL29592.1, copB_2, KJL29594.1, KJL29595.1, csoR_2, ktrA, ktrB, sdpR_2, sdpR_3, KJL29169.1, KJL29170.1, KJL29171.1, pspE, KJL29173.1, KJL29174.1, KJL29175.1, copB_3, arsC1_1, arsC1_2, KJL28294.1, trxA_3, trxB_4, trxB_5, arsC2_2, KJL28299.1, arsR_2, mdtL, arsC1_3, KJL28308.1
Mixed, incl. Low molecular weight phosphatase family, and E1-E2 ATPase: KJL30167.1, KJL30168.1, copA, KJL30170.1, KJL30171.1, qorA_1, sdpR_1, KJL29573.1, KJL29574.1, KJL29575.1, copB_1, copZ, csoR_1, cmtR_1, zosA, KJL29581.1, lspA_2, KJL29583.1, arsR_1, KJL29585.1, arsC2_1, arsC, aqpZ, cdr, KJL29590.1, KJL29591.1, KJL29592.1, copB_2, KJL29594.1, KJL29595.1, csoR_2, copB_3, arsC1_1, arsC1_2, KJL28294.1, trxA_3, trxB_4, trxB_5, arsC2_2, KJL28299.1, arsR_2, mdtL, arsC1_3, KJL28308.1
Mixed, incl. E1-E2 ATPase, and Heavy-metal-associated domain: KJL30167.1, KJL30168.1, copA, KJL30170.1, KJL30171.1, qorA_1, KJL29573.1, KJL29574.1, KJL29575.1, copB_1, copZ, csoR_1, cmtR_1, zosA, KJL29581.1, lspA_2, KJL29583.1, KJL29590.1, KJL29591.1, KJL29592.1, copB_2, KJL29594.1, KJL29595.1, csoR_2, copB_3
Mixed, incl. Heavy-metal-associated domain, and E1-E2 ATPase: KJL30167.1, KJL30168.1, copA, KJL30170.1, KJL30171.1, qorA_1, KJL29573.1, KJL29574.1, KJL29575.1, copB_1, copZ, csoR_1, cmtR_1, zosA, KJL29581.1, lspA_2, KJL29583.1, KJL29595.1, csoR_2, copB_3
Mixed, incl. P-type ATPase, subfamily IB, and Arsenical-resistance protein Acr3: KJL29573.1, KJL29574.1, KJL29575.1, copB_1, copZ, csoR_1, cmtR_1, zosA, KJL29581.1, lspA_2, KJL29583.1
Mixed, incl. Heavy metal-associated domain, HMA, and Metal-sensitive transcriptional repressor: KJL29573.1, KJL29574.1, KJL29575.1, copB_1, copZ, csoR_1
Mixed, incl. Arsenical-resistance protein Acr3, and Signal peptidase (SPase) II: cmtR_1, zosA, KJL29581.1, lspA_2, KJL29583.1
Heavy-metal-associated domain, and Sulfuric ester hydrolase activity: KJL30167.1, KJL30168.1, copA, KJL30170.1, KJL30171.1
Mixed, incl. Haloacid dehalogenase-like hydrolase, and Nitrogen metabolism: KJL29590.1, KJL29591.1, KJL29592.1, copB_2, KJL29594.1
Mixed, incl. Low molecular weight phosphatase family, and Pyridine nucleotide-disulphide oxidoreductase: sdpR_1, arsR_1, KJL29585.1, arsC2_1, arsC, aqpZ, cdr, arsC1_1, arsC1_2, KJL28294.1, trxA_3, trxB_4, trxB_5, arsC2_2, KJL28299.1, arsR_2, mdtL
Mixed, incl. Phosphotyrosine protein phosphatase I, and Response to superoxide: sdpR_1, arsC2_1, arsC, aqpZ, cdr, arsC1_1, arsC1_2, KJL28294.1, trxA_3, trxB_4, trxB_5, arsC2_2
Response to superoxide, and Phosphotyrosine protein phosphatase I: arsC1_1, arsC1_2, KJL28294.1, trxA_3, trxB_4, trxB_5
Pyridine nucleotide-disulphide oxidoreductase, and ArsR-type transcription regulator, HTH motif: arsR_1, KJL29585.1, KJL28299.1, arsR_2, mdtL
Mixed, incl. Potassium ion transport, and Helix-turn-helix domain, group 17: ktrA, ktrB, sdpR_2, sdpR_3, KJL29169.1, KJL29170.1, KJL29171.1
tRNA aminoacylation, and GMP biosynthetic process: glyQS, KJL29874.1, lysS, aspS, guaB_1, KJL29347.1, guaA, pheS, pheT, tyrS, ileS, leuS, map_3, truB, proS, argS, hisS
Mixed, incl. Helix_turn_helix, arabinose operon control protein, and Thiazole synthase activity: cdhR, KJL30432.1, rhtB_1, KJL30434.1, KJL30476.1, yesS, KJL30280.1, sigJ, yncA_1, KJL30283.1, dapA_3, KJL29114.1, KJL29115.1, KJL29116.1, KJL29117.1, adh, KJL29119.1, trxB_3, hmrR, hsrA, KJL29205.1, yhcR, KJL28003.1, pchR, yjjK, KJL28512.1, KJL28513.1, KJL28514.1, rhaS_2, KJL28566.1
Mixed, incl. Helix_turn_helix, arabinose operon control protein, and Helix-turn-helix XRE-family like proteins: KJL30476.1, yesS, dapA_3, KJL29114.1, KJL29115.1, KJL29116.1, KJL29117.1, adh, KJL29119.1, trxB_3, hmrR, hsrA, KJL29205.1, yhcR, KJL28003.1, pchR, yjjK, KJL28512.1, KJL28513.1, KJL28514.1
Mixed, incl. Cupin domain, and Thiazole synthase activity: dapA_3, KJL29114.1, KJL29115.1, KJL29116.1, hsrA, KJL29205.1
tRNA aminoacylation: lysS, aspS, pheS, pheT, tyrS, ileS, leuS, proS, argS, hisS
